Glycolate biosynthesis in Limnohabitans planktonicus II-D5

Class: Organic acid metabolism. Proteins placed by automatic annotation (unreviewed entries).

Sub-pathway: glycolate from 2-phosphoglycolate
Step 1 of 1: phosphoglycolate phosphatase (EC 3.1.3.18). Genes: H663_018425 (A0A2T7U9B4)
  2-phosphoglycolate + H2O = glycolate + phosphate [RHEA:14369]
